# RNA degradation - Methylophilus medardicus
KEGG pathway mmec03018
Organism: Methylophilus medardicus (Prokaryotes > Bacteria > Betaproteobacteria > Methylophilus)
Projected from a reference pathway through KEGG orthologs, so not all of it need apply to this organism.
Only part of this genome's gene assignments is listed here.
Class: Genetic Information Processing > Folding, sorting and degradation

Genes
  ppk1 (FIU01_09360): polyphosphate kinase [K00937; EC 2.7.4.1]
  pnp (FIU01_11715): polyribonucleotide nucleotidyltransferase [K00962; EC 2.7.7.8]
  pcnB (FIU01_10080): poly(A) polymerase [K00970; EC 2.7.7.19]
  recQ (FIU01_00145): ATP-dependent DNA helicase RecQ [K03654; EC 5.6.2.4]
  hfq (FIU01_05540): host factor-I protein [K03666]
  dnaK (FIU01_02180): molecular chaperone DnaK [K04043]
  groL (FIU01_02760): chaperonin GroEL [K04077; EC 5.6.1.7]
  FIU01_02540: DEAD/DEAH box helicase [K11927; EC 5.6.2.7]
  rnr (FIU01_06810): ribonuclease R [K12573; EC 3.1.13.1]
